# Lipopolysaccharide biosynthesis - Bacteroides uniformis
KEGG pathway bun00540
Organism: Bacteroides uniformis (Prokaryotes > Bacteria > Bacteroidota > Bacteroides)
Genes are placed on KEGG's reference pathway by orthology. The organism may not use every step.
Class: Metabolism > Glycan biosynthesis and metabolism

Lipopolysaccharide (LPS) is the major component of the outer membrane of Gram-negative bacteria consisting of three domains: a hydrophobic anchor called lipid A, a non-repeating core oligosaccharide (OS) and a repetitive glycan polymer called O-antigen or O-polysaccharide (O-PS). The enzymes for the biosynthesis of lipid A are well conserved among Gram-negative bacterial species. The core OS connecting lipid A with O-antigen is divided into inner and outer parts. Five core types, K-12 and R1-R4, are identified in Escherichia coli, with the common inner part composed of Kdo (ketodeoxyoctulosonic acid) and Hep (heptose) residues and the outer part made of various sugar residues. O-antigen is the most variable part used for serotyping of pathogenic Escherichia coli, where about 170 types are known. All three domains are involved in toxicity, pathogenicity, antimicrobial resistance and other activities.

KDO2-lipid A biosynthesis, Raetz pathway, LpxL-LpxM type (module M00060, partly present):
1) UDP-N-acetyl-alpha-D-glucosamine => UDP-3-O-(3-hydroxytetradecanoyl)-N-acetylglucosamine. (3R)-3-Hydroxytetradecanoyl-[acyl-carrier protein] + UDP-N-acetyl-alpha-D-glucosamine <=> Acyl-carrier protein + UDP-3-O-(3-hydroxytetradecanoyl)-N-acetylglucosamine (R04567, EC 2.3.1.129). Catalysed by UDP-N-acetylglucosamine acyltransferase: Bun01g_16610.
2) UDP-3-O-(3-hydroxytetradecanoyl)-N-acetylglucosamine => UDP-3-O-(3-hydroxytetradecanoyl)-D-glucosamine. UDP-3-O-(3-hydroxytetradecanoyl)-N-acetylglucosamine + H2O <=> UDP-3-O-(3-hydroxytetradecanoyl)-D-glucosamine + Acetate (R04587, EC 3.5.1.108). Catalysed by UDP-3-O-[3-hydroxymyristoyl] N-acetylglucosamine deacetylase / 3-hydroxyacyl-[acyl-carrier-protein] dehydratase: lpxC_fabZ (Bun01g_16620).
3) UDP-3-O-(3-hydroxytetradecanoyl)-D-glucosamine => UDP-2,3-bis(3-hydroxytetradecanoyl)glucosamine. UDP-3-O-(3-hydroxytetradecanoyl)-D-glucosamine + (3R)-3-Hydroxytetradecanoyl-[acyl-carrier protein] <=> UDP-2,3-bis(3-hydroxytetradecanoyl)glucosamine + Acyl-carrier protein (R04550, EC 2.3.1.191). Catalysed by UDP-3-O-[3-hydroxymyristoyl] glucosamine N-acyltransferase: lpxD (Bun01g_16630).
4) UDP-2,3-bis(3-hydroxytetradecanoyl)glucosamine => Lipid X. UDP-2,3-bis(3-hydroxytetradecanoyl)glucosamine + H2O <=> UMP + Lipid X (R04549, EC 3.6.1.54). Catalysed by UDP-2,3-diacylglucosamine hydrolase: Bun01g_03350.
5) UDP-2,3-bis(3-hydroxytetradecanoyl)glucosamine + Lipid X => Lipid A disaccharide. UDP-2,3-bis(3-hydroxytetradecanoyl)glucosamine + Lipid X <=> UDP + Lipid A disaccharide (R04606, EC 2.4.1.182). Catalysed by lipid-A-disaccharide synthase: Bun01g_15390.
6) Lipid A disaccharide => 2,3,2'3'-Tetrakis(3-hydroxytetradecanoyl)-D-glucosaminyl-1,6-beta-D-glucosamine 1,4'-bisphosphate. ATP + Lipid A disaccharide <=> ADP + 2,3,2'3'-Tetrakis(3-hydroxytetradecanoyl)-D-glucosaminyl-1,6-beta-D-glucosamine 1,4'-bisphosphate (R04657, EC 2.7.1.130). Catalysed by tetraacyldisaccharide 4'-kinase: lpxK (Bun01g_17740).
7) 2,3,2'3'-Tetrakis(3-hydroxytetradecanoyl)-D-glucosaminyl-1,6-beta-D-glucosamine 1,4'-bisphosphate => 3-Deoxy-D-manno-octulosonyl-lipid IV(A). 2,3,2'3'-Tetrakis(3-hydroxytetradecanoyl)-D-glucosaminyl-1,6-beta-D-glucosamine 1,4'-bisphosphate + CMP-3-deoxy-D-manno-octulosonate <=> 3-Deoxy-D-manno-octulosonyl-lipid IV(A) + CMP (R04658, EC 2.4.99.12). Catalysed by 3-deoxy-D-manno-octulosonic-acid transferase: Bun01g_11180.
8) 3-Deoxy-D-manno-octulosonyl-lipid IV(A) => KDO2-lipid IVA. 3-Deoxy-D-manno-octulosonyl-lipid IV(A) + CMP-3-deoxy-D-manno-octulosonate <=> KDO2-lipid IVA + CMP (R05074, EC 2.4.99.13). Catalysed by 3-deoxy-D-manno-octulosonic-acid transferase: Bun01g_11180.
9) KDO2-lipid IVA => Lauroyl-KDO2-lipid IV(A). Dodecanoyl-[acyl-carrier protein] + KDO2-lipid IVA <=> Lauroyl-KDO2-lipid IV(A) + Acyl-carrier protein (R05146, EC 2.3.1.241). Catalysed by Kdo2-lipid IVA lauroyltransferase/acyltransferase: Bun01g_00080.
10) Lauroyl-KDO2-lipid IV(A) => KDO2-lipid A. Reaction R05075. No gene is listed for this step.

Further reactions:
- D-Arabinose 5-phosphate => 3-Deoxy-D-manno-octulosonate 8-phosphate. 3-Deoxy-D-manno-octulosonate 8-phosphate + Orthophosphate <=> Phosphoenolpyruvate + D-Arabinose 5-phosphate + H2O (R03254, EC 2.5.1.55). Catalysed by 2-dehydro-3-deoxyphosphooctonate aldolase (KDO 8-P synthase): Bun01g_17640.
- 3-Deoxy-D-manno-octulosonate 8-phosphate => 3-Deoxy-D-manno-octulosonate. 3-Deoxy-D-manno-octulosonate 8-phosphate + H2O <=> 3-Deoxy-D-manno-octulosonate + Orthophosphate (R03350, EC 3.1.3.45). Catalysed by 3-deoxy-D-manno-octulosonate 8-phosphate phosphatase (KDO 8-P phosphatase): Bun01g_19340.
- 3-Deoxy-D-manno-octulosonate => CMP-3-deoxy-D-manno-octulosonate. CTP + 3-Deoxy-D-manno-octulosonate <=> Diphosphate + CMP-3-deoxy-D-manno-octulosonate (R03351, EC 2.7.7.38). Catalysed by 3-deoxy-manno-octulosonate cytidylyltransferase (CMP-KDO synthetase): kdsB (Bun01g_27070).
- Sedoheptulose 7-phosphate <=> D-glycero-beta-D-manno-Heptose 7-phosphate (R05645, EC 5.3.1.28). Catalysed by D-sedoheptulose 7-phosphate isomerase: gmhA (Bun01g_09840).
- D-glycero-beta-D-manno-Heptose 7-phosphate => D-glycero-beta-D-manno-Heptose 1,7-bisphosphate. ATP + D-glycero-beta-D-manno-Heptose 7-phosphate <=> ADP + D-glycero-beta-D-manno-Heptose 1,7-bisphosphate (R05646, EC 2.7.1.167). Catalysed by D-beta-D-heptose 7-phosphate kinase / D-beta-D-heptose 1-phosphate adenosyltransferase: hldE (Bun01g_09820).
- D-glycero-beta-D-manno-Heptose 1,7-bisphosphate => D-glycero-beta-D-manno-Heptose 1-phosphate. D-glycero-beta-D-manno-Heptose 1,7-bisphosphate + H2O <=> D-glycero-beta-D-manno-Heptose 1-phosphate + Orthophosphate (R05647, EC 3.1.3.82). Catalysed by D-glycero-D-manno-heptose 1,7-bisphosphate phosphatase: Bun01g_09830.
- D-glycero-beta-D-manno-Heptose 1-phosphate => ADP-D-glycero-beta-D-manno-heptose. ATP + D-glycero-beta-D-manno-Heptose 1-phosphate <=> Diphosphate + ADP-D-glycero-beta-D-manno-heptose (R05644, EC 2.7.7.70). Catalysed by D-beta-D-heptose 7-phosphate kinase / D-beta-D-heptose 1-phosphate adenosyltransferase: hldE.
- Sedoheptulose 7-phosphate <=> D-glycero-alpha-D-manno-Heptose 7-phosphate (R09769, EC 5.3.1.28). Catalysed by D-sedoheptulose 7-phosphate isomerase: gmhA.
- D-glycero-alpha-D-manno-Heptose 1,7-bisphosphate => D-glycero-alpha-D-manno-Heptose 1-phosphate. D-glycero-alpha-D-manno-Heptose 1,7-bisphosphate + H2O <=> D-glycero-alpha-D-manno-Heptose 1-phosphate + Orthophosphate (R09771, EC 3.1.3.83). Catalysed by D-glycero-D-manno-heptose 1,7-bisphosphate phosphatase: Bun01g_09830.
- Octadecanoyl-[acyl-carrier protein] + H. pylori KDO2-lipid IVA <=> Stearoyl-KDO2-lipid IVA + Acyl-carrier protein (R12193, EC 2.3.1.-). Catalysed by Kdo2-lipid IVA lauroyltransferase/acyltransferase: Bun01g_00080.
- D-Arabinose 5-phosphate <=> D-Ribulose 5-phosphate (R01530, EC 5.3.1.13). Catalysed by arabinose-5-phosphate isomerase: Bun01g_09230.
- 3-Deoxy-D-manno-octulosonyl-lipid IV(A) + CMP-3-deoxy-D-manno-octulosonate <=> Di[3-deoxy-D-manno-octulosonyl]-lipid IV(A) + CMP (R06285, EC 2.4.99.13). Catalysed by 3-deoxy-D-manno-octulosonic-acid transferase: Bun01g_11180.
